CDP-diacylglycerol biosynthesis in Arcobacter acticola

Class: Phospholipid metabolism. Proteins placed by automatic annotation (unreviewed entries).

Sub-pathway: CDP-diacylglycerol from sn-glycerol 3-phosphate
Step 2 of 3: 1-acylglycerol-3-phosphate O-acyltransferase (EC 2.3.1.51). Genes: plsC (AACT_2735, A0A6M8EZ12)
  a 1-acyl-sn-glycero-3-phosphate + an acyl-CoA = a 1,2-diacyl-sn-glycero-3-phosphate + CoA [RHEA:19709]
Step 3 of 3: phosphatidate cytidylyltransferase (EC 2.7.7.41). Genes: cdsA (AACT_0294, A0A6M8EKW7)
  a 1,2-diacyl-sn-glycero-3-phosphate + CTP + H(+) = a CDP-1,2-diacyl-sn-glycerol + diphosphate [RHEA:16229]
